A KEGG organism pathway
Organism: Corynebacterium atypicum (Prokaryotes > Bacteria > Actinomycetota > Corynebacterium)
The steps and any description are KEGG's general ones. This genome's genes are matched to them by orthology.

[Genes]
  CATYP_10435: N-acetylmuramoyl-L-alanine amidase [K01448; EC 3.5.1.28]
  CATYP_00135: peptidylprolyl isomerase [K03767; EC 5.2.1.8]

This pathway is Cationic antimicrobial peptide (CAMP) resistance - Corynebacterium atypicum.
KEGG pathway cax01503
Class: Human Diseases > Drug resistance: antimicrobial
